Pathway: Atrazine degradation - Paraburkholderia sp. SOS3
KEGG pathway para00791
Organism: Paraburkholderia sp. SOS3 (Prokaryotes > Bacteria > Betaproteobacteria > Paraburkholderia)
Genes are placed on KEGG's reference pathway by orthology. The organism may not use every step.
Only part of this genome's gene assignments is listed here.
Class: Metabolism > Xenobiotics biodegradation and metabolism

## Reactions
* Urea => CO2. Urea + H2O <=> CO2 + 2 Ammonia (R00131, EC 3.5.1.5). Catalysed by urease subunit alpha: BTO02_07320; urease subunit beta: BTO02_07325; urease subunit gamma: BTO02_07330.
* Urea => Urea-1-carboxylate. ATP + Urea + HCO3- <=> ADP + Orthophosphate + Urea-1-carboxylate (R00774, EC 6.3.4.6). Catalysed by urea/guanidine carboxylase: BTO02_08575.
* Urea-1-carboxylate => CO2. Urea-1-carboxylate + H2O <=> 2 CO2 + 2 Ammonia (R00005, EC 3.5.1.54). Catalysed by allophanate hydrolase: BTO02_08580.
* Urea => HCO3-. Urea + 2 H2O <=> HCO3- + 2 Ammonia (R13420, EC 3.5.1.5). Catalysed by urease subunit alpha: BTO02_07320; urease subunit beta: BTO02_07325; urease subunit gamma: BTO02_07330.
* Biuret => Urea-1-carboxylate. Biuret + H2O <=> Urea-1-carboxylate + Ammonia (R05563, EC 3.5.1.84). Catalysed by biuret amidohydrolase: BTO02_25570.
* ATP + Guanidine + HCO3- <=> ADP + Orthophosphate + Carboxyguanidine (R13626, EC 6.3.4.26). Catalysed by urea/guanidine carboxylase: BTO02_08575.
* Carboxyguanidine + H2O <=> Urea-1-carboxylate + Ammonia (R13628, EC 3.5.1.140). Catalysed by carboxyguanidine deiminase: BTO02_08565; carboxyguanidine deiminase: BTO02_08570.
